# Integrated stress response (ISR) signaling pathway - Sphaerotilus microaerophilus
KEGG pathway smio04156
Organism: Sphaerotilus microaerophilus (Prokaryotes > Bacteria > Betaproteobacteria > Sphaerotilus)
Genes are placed on KEGG's reference pathway by orthology. The organism may not use every step.
Class: Cellular Processes > Cell growth and death

Genes
- htpG (CATMQ487_12260): (GenBank) chaperone protein HtpG [K04079]
- CATMQ487_t00070: tRNA-Met [K14230]
- CATMQ487_t00090: tRNA-Met [K14230]
- CATMQ487_t00100: tRNA-Met [K14230]
- dnaK (CATMQ487_22320): (GenBank) chaperone protein DnaK [K04043]
- groL_1 (CATMQ487_11610): (GenBank) 60 kDa chaperonin [K04077; EC 5.6.1.7]
- groL_2 (CATMQ487_21050): (GenBank) 60 kDa chaperonin [K04077; EC 5.6.1.7]
